Glycerophospholipid metabolism in Peribacillus loiseleuriae

Class: Membrane lipid metabolism. Proteins placed by automatic annotation (unreviewed entries).

Member: glycerol-3-phosphate dehydrogenase [NAD(P)(+)] (EC 1.1.1.94); glycerol-3-phosphate dehydrogenase (NAD(+)) (EC 1.1.1.8). Genes: gpsA (AC625_14780, A0A0K9GWH1)
  sn-glycerol 3-phosphate + NAD(+) = dihydroxyacetone phosphate + NADH + H(+) [RHEA:11092]
  sn-glycerol 3-phosphate + NADP(+) = dihydroxyacetone phosphate + NADPH + H(+) [RHEA:11096]
Member: heptaprenylglyceryl phosphate synthase (EC 2.5.1.n9). Genes: pcrB (AC625_01730, A0A0K9GNY3)
  sn-glycerol 1-phosphate + all-trans-heptaprenyl diphosphate = 3-heptaprenyl-sn-glycero-1-phosphate + diphosphate [RHEA:33495]
